A KEGG organism pathway
Organism: Pseudomonas iranensis (Prokaryotes > Bacteria > other Gammaproteobacteria > Pseudomonas)
The steps and any description are KEGG's general ones. This genome's genes are matched to them by orthology.
Only part of this genome's gene assignments is listed here.

Reaction sequence 1 (genes listed for only part of it):
1. Nitrate => Nitrite. Reaction R00791 or R00794 or R00796 or R00798.
2. Nitrite => Ammonia. Ammonia + 3 NAD+ + 2 H2O <=> Nitrite + 3 NADH + 3 H+ (R00787, EC 1.7.1.4). Catalysed by nitrite reductase [NAD(P)H] small subunit: nirD (HU724_009650); nitrite reductase [NAD(P)H] large subunit: nirB (HU724_009655). Alternatively: Ammonia + 3 NADP+ + 2 H2O <=> Nitrite + 3 NADPH + 3 H+ (R00789, EC 1.7.1.4). Catalysed by nitrite reductase [NAD(P)H] small subunit: nirD; nitrite reductase [NAD(P)H] large subunit: nirB.

Further reactions:
- Carbamoyl phosphate => Carbamate. ATP + Carbamate <=> ADP + Carbamoyl phosphate (R01395, EC 2.7.2.2). Catalysed by carbamate kinase: arcC (HU724_021890).
- Ammonia => L-Glutamine. ATP + L-Glutamate + Ammonia <=> ADP + Orthophosphate + L-Glutamine (R00253, EC 6.3.1.2). Catalysed by glutamine synthetase: glnA (HU724_002615), HU724_011280, HU724_014920, HU724_017400, HU724_017450, HU724_021310, HU724_026950, HU724_026960.
- L-Glutamate <=> Ammonia. L-Glutamate + NAD+ + H2O <=> 2-Oxoglutarate + Ammonia + NADH + H+ (R00243, EC 1.4.1.2). Catalysed by glutamate dehydrogenase: HU724_016385.
- L-Glutamate <=> Ammonia. L-Glutamate + NADP+ + H2O <=> 2-Oxoglutarate + Ammonia + NADPH + H+ (R00248, EC 1.4.1.13, 1.4.1.4). Catalysed by glutamate dehydrogenase (NADP+): gdhA (HU724_024345); glutamate synthase (NADPH) large chain: gltB (HU724_002930); glutamate synthase (NADPH) small chain: HU724_002935.
- L-Glutamine => L-Glutamate. 2 L-Glutamate + NADP+ <=> L-Glutamine + 2-Oxoglutarate + NADPH + H+ (R00114, EC 1.4.1.13). Catalysed by glutamate synthase (NADPH) large chain: gltB; glutamate synthase (NADPH) small chain: HU724_002935.
- CO2 => HCO3-. HCO3- + H+ <=> CO2 + H2O (R10092, EC 4.2.1.1). Catalysed by carbonic anhydrase: HU724_001400, HU724_017065, can (HU724_023805).
- HCO3- + Cyanate => Carbamate. Cyanate + H+ + HCO3- <=> CO2 + Carbamate (R03546, EC 4.2.1.104). Catalysed by cyanate lyase: cynS (HU724_017060).
- 2-Nitropropane => Nitrite. Ethylnitronate + Oxygen + Reduced FMN <=> Acetaldehyde + Nitrite + FMN + H2O (R00025, EC 1.13.12.16). Catalysed by nitronate monooxygenase: HU724_015985, HU724_025510.
- Nitrile => Ammonia. Nitrile + 2 H2O <=> Carboxylate + Ammonia (R00540, EC 3.5.5.1). Catalysed by nitrilase: HU724_014570.

Other genes on the map:
- HU724_009665: NarK/NasA family nitrate transporter [K02575]

Name of this pathway: Nitrogen metabolism - Pseudomonas iranensis
KEGG pathway pie00910
Class: Metabolism > Energy metabolism

Modules complete in this genome:
- Assimilatory nitrate reduction, nitrate => ammonia (M00531)
